Organism: Gossypium hirsutum
Source: MapMan bin assignment (PLAZA 5.0)

Genes assigned to this bin (2):
- Gohir.D06G000200
- Gohir.A06G004400

MapMan bin: Vesicle trafficking > post-Golgi trafficking > clathrin coated vesicle (CCV) machinery > AP-2 cargo adaptor complex > small subunit sigma (AP2S)
Identifier: 22.3.1.3.4
Parent bin: Vesicle trafficking > post-Golgi trafficking > clathrin coated vesicle (CCV) machinery > AP-2 cargo adaptor complex
